A KEGG organism pathway
Organism: Erwinia pyrifoliae DSM 12163 (Prokaryotes > Bacteria > Enterobacteria > Erwinia)
Derived from the reference map by orthology, which does not show that the pathway is active here.

Reactions:
  L-Asparagine => L-Aspartate. L-Asparagine + H2O <=> L-Aspartate + Ammonia (R00485, EC 3.5.1.1). Catalysed by L-asparaginase: ansA (EPYR_01759); L-asparaginase / beta-aspartyl-peptidase: ybiK (EPYR_02514).
  3-Cyano-L-alanine => gamma-Glutamyl-beta-cyanoalanine. 3-Cyano-L-alanine + L-Glutamate <=> gamma-Glutamyl-beta-cyanoalanine + H2O (R03970, EC 2.3.2.2). Catalysed by gamma-glutamyltranspeptidase / glutathione hydrolase: ggt (EPYR_03371), ggt (EPYR_03731).
  3-Aminopropiononitrile => gamma-Glutamyl-beta-aminopropiononitrile. 3-Aminopropiononitrile + L-Glutamate <=> gamma-Glutamyl-beta-aminopropiononitrile + H2O (R03971, EC 2.3.2.2). Catalysed by gamma-glutamyltranspeptidase / glutathione hydrolase: ggt.
  Dhurrin => (S)-4-Hydroxymandelonitrile. Dhurrin + H2O <=> (S)-4-Hydroxymandelonitrile + beta-D-Glucose (R10035, EC 3.2.1.21). Catalysed by beta-glucosidase: bglX (EPYR_02567).
  Glycine <=> L-Serine. 5,10-Methylenetetrahydrofolate + Glycine + H2O <=> Tetrahydrofolate + L-Serine (R00945, EC 2.1.2.1). Catalysed by glycine hydroxymethyltransferase: glyA (EPYR_01084).
  Prunasin => Mandelonitrile. Prunasin + H2O <=> Mandelonitrile + D-Glucose (R02558, EC 3.2.1.21). Catalysed by beta-glucosidase: bglX.
  Amygdalin => Prunasin. Prunasin + D-Glucose <=> Amygdalin + H2O (R02985, EC 3.2.1.21). Catalysed by beta-glucosidase: bglX.
  Lotaustralin => (2R)-2-Hydroxy-2-methylbutanenitrile. Lotaustralin + H2O <=> (2R)-2-Hydroxy-2-methylbutanenitrile + beta-D-Glucose (R10039, EC 3.2.1.21). Catalysed by beta-glucosidase: bglX.
  Linamarin => Acetone cyanohydrin. Linamarin + H2O <=> Acetone cyanohydrin + beta-D-Glucose (R10040, EC 3.2.1.21). Catalysed by beta-glucosidase: bglX.

Name of this pathway: Cyanoamino acid metabolism - Erwinia pyrifoliae DSM 12163
KEGG pathway epr00460
Class: Metabolism > Metabolism of other amino acids
